A KEGG organism pathway
Organism: Burkholderia stagnalis (Prokaryotes > Bacteria > Betaproteobacteria > Burkholderia)
The steps and any description are KEGG's general ones. This genome's genes are matched to them by orthology.

Reaction sequence 1:
Step 1: Pyruvate + Thiamin diphosphate => 2-(alpha-Hydroxyethyl)thiamine diphosphate. Pyruvate + Thiamin diphosphate <=> 2-(alpha-Hydroxyethyl)thiamine diphosphate + CO2 (R00014, EC 1.2.4.1). Catalysed by pyruvate dehydrogenase E1 component: aceE (WT74_11165), WT74_21395.
Step 2: 2-(alpha-Hydroxyethyl)thiamine diphosphate + Enzyme N6-(lipoyl)lysine <=> [Dihydrolipoyllysine-residue acetyltransferase] S-acetyldihydrolipoyllysine + Thiamin diphosphate (R03270, EC 1.2.4.1). Catalysed by pyruvate dehydrogenase E1 component: aceE, WT74_21395.
Step 3: [Dihydrolipoyllysine-residue acetyltransferase] S-acetyldihydrolipoyllysine => Acetyl-CoA + Enzyme N6-(dihydrolipoyl)lysine. Acetyl-CoA + Enzyme N6-(dihydrolipoyl)lysine <=> CoA + [Dihydrolipoyllysine-residue acetyltransferase] S-acetyldihydrolipoyllysine (R02569, EC 2.3.1.12). Catalysed by pyruvate dehydrogenase E2 component (dihydrolipoyllysine-residue acetyltransferase): WT74_09625, WT74_11160.
- Alternative to steps 1-3: Pyruvate => Acetyl-CoA. Pyruvate + CoA + NAD+ <=> Acetyl-CoA + CO2 + NADH + H+ (R00209, EC 1.2.1.104). Catalysed by pyruvate dehydrogenase E1 component: aceE, WT74_21395; dihydrolipoyl dehydrogenase: WT74_07630, WT74_11155, WT74_18540; pyruvate dehydrogenase E2 component (dihydrolipoyllysine-residue acetyltransferase): WT74_09625, WT74_11160.
Step 4: Enzyme N6-(dihydrolipoyl)lysine <=> Enzyme N6-(lipoyl)lysine. Enzyme N6-(dihydrolipoyl)lysine + NAD+ <=> Enzyme N6-(lipoyl)lysine + NADH + H+ (R07618, EC 1.8.1.4). Catalysed by dihydrolipoyl dehydrogenase: WT74_07630, WT74_11155, WT74_18540.

Reaction sequence 2:
Step 1: Octanoyl-[acp] => [Lipoyl-carrier protein E2]-N6-octanoyl-L-lysine. Octanoyl-[acp] + Lipoyl-carrier protein E2 <=> [Lipoyl-carrier protein E2]-N6-octanoyl-L-lysine + Acyl-carrier protein (R12427, EC 2.3.1.181). Catalysed by lipoyl(octanoyl) transferase: WT74_15270.
Step 2: [Lipoyl-carrier protein E2]-N6-octanoyl-L-lysine => Enzyme N6-(dihydrolipoyl)lysine. [Lipoyl-carrier protein E2]-N6-octanoyl-L-lysine + [Fe-S] cluster scaffold protein carrying a [4Fe-4S]2+ cluster + 2 S-Adenosyl-L-methionine + 2 Reduced [2Fe-2S] ferredoxin + 8 H+ <=> Enzyme N6-(dihydrolipoyl)lysine + [Fe-S] cluster scaffold protein + 2 Hydrogen sulfide + 4 Fe2+ + 2 L-Methionine + 2 5'-Deoxyadenosine + 2 Oxidized [2Fe-2S] ferredoxin (R12423, EC 2.8.1.8). Catalysed by lipoyl synthase: WT74_09620, WT74_15265.
Step 3: From the substrate of step 1: Octanoyl-[acp] => [Glycine cleavage system H]-N6-octanoyl-L-lysine. Octanoyl-[acp] + Glycine cleavage system H <=> [Glycine cleavage system H]-N6-octanoyl-L-lysine + Acyl-carrier protein (R12428, EC 2.3.1.181). Catalysed by lipoyl(octanoyl) transferase: WT74_15270.
Step 4: [Glycine cleavage system H]-N6-octanoyl-L-lysine => Dihydrolipoylprotein. [Glycine cleavage system H]-N6-octanoyl-L-lysine + [Fe-S] cluster scaffold protein carrying a [4Fe-4S]2+ cluster + 2 S-Adenosyl-L-methionine + 2 Reduced [2Fe-2S] ferredoxin + 8 H+ <=> Dihydrolipoylprotein + [Fe-S] cluster scaffold protein + 2 Hydrogen sulfide + 4 Fe2+ + 2 L-Methionine + 2 5'-Deoxyadenosine + 2 Oxidized [2Fe-2S] ferredoxin (R12424, EC 2.8.1.8). Catalysed by lipoyl synthase: WT74_09620, WT74_15265.

Reaction sequence 3:
Step 1: Glycine + Lipoylprotein <=> [Protein]-S8-aminomethyldihydrolipoyllysine + CO2 (R03425, EC 1.4.4.2). Catalysed by glycine cleavage system P protein (glycine dehydrogenase): WT74_00850.
Step 2: [Protein]-S8-aminomethyldihydrolipoyllysine + Tetrahydrofolate <=> Dihydrolipoylprotein + 5,10-Methylenetetrahydrofolate + Ammonia (R04125, EC 2.1.2.10). Catalysed by glycine cleavage system T protein (aminomethyltransferase): WT74_00860.
Step 3: Dihydrolipoylprotein <=> Lipoylprotein. Dihydrolipoylprotein + NAD+ <=> Lipoylprotein + NADH + H+ (R03815, EC 1.8.1.4). Catalysed by dihydrolipoyl dehydrogenase: WT74_07630, WT74_11155, WT74_18540.
Step 4: From the substrate of step 2: Glycine + Tetrahydrofolate => Ammonia + 5,10-Methylenetetrahydrofolate. Glycine + Tetrahydrofolate + NAD+ <=> 5,10-Methylenetetrahydrofolate + Ammonia + CO2 + NADH + H+ (R01221, EC 1.4.1.27). Catalysed by glycine cleavage system P protein (glycine dehydrogenase): WT74_00850; dihydrolipoyl dehydrogenase: WT74_07630, WT74_11155, WT74_18540; glycine cleavage system T protein (aminomethyltransferase): WT74_00860; glycine cleavage system H protein: WT74_00855.

Further reactions:
- Links Enzyme N6-(dihydrolipoyl)lysine + 2-Methylpropanoyl-CoA and [Dihydrolipoyllysine-residue (2-methylpropanoyl)transferase] S-(2-methylpropanoyl)dihydrolipoyllysine. 2-Methylpropanoyl-CoA + Enzyme N6-(dihydrolipoyl)lysine <=> CoA + [Dihydrolipoyllysine-residue (2-methylpropanoyl)transferase] S-(2-methylpropanoyl)dihydrolipoyllysine (R02662, EC 2.3.1.168). Catalysed by 2-oxoisovalerate dehydrogenase E2 component (dihydrolipoyl transacylase): WT74_14600, WT74_18535.
- Links Enzyme N6-(dihydrolipoyl)lysine + (S)-2-Methylbutanoyl-CoA and [Dihydrolipoyllysine-residue (2-methylpropanoyl)transferase] S-(2-methylbutanoyl)dihydrolipoyllysine. (S)-2-Methylbutanoyl-CoA + Enzyme N6-(dihydrolipoyl)lysine <=> CoA + [Dihydrolipoyllysine-residue (2-methylpropanoyl)transferase] S-(2-methylbutanoyl)dihydrolipoyllysine (R03174, EC 2.3.1.168). Catalysed by 2-oxoisovalerate dehydrogenase E2 component (dihydrolipoyl transacylase): WT74_14600, WT74_18535.
- Links Enzyme N6-(dihydrolipoyl)lysine + 3-Methylbutanoyl-CoA and [Dihydrolipoyllysine-residue (2-methylpropanoyl)transferase] S-(3-methylbutanoyl)dihydrolipoyllysine. 3-Methylbutanoyl-CoA + Enzyme N6-(dihydrolipoyl)lysine <=> CoA + [Dihydrolipoyllysine-residue (2-methylpropanoyl)transferase] S-(3-methylbutanoyl)dihydrolipoyllysine (R04097, EC 2.3.1.168). Catalysed by 2-oxoisovalerate dehydrogenase E2 component (dihydrolipoyl transacylase): WT74_14600, WT74_18535.
- 2-Oxoglutarate + Thiamin diphosphate => 3-Carboxy-1-hydroxypropyl-ThPP. 2-Oxoglutarate + Thiamin diphosphate <=> 3-Carboxy-1-hydroxypropyl-ThPP + CO2 (R00621, EC 1.2.4.2). Catalysed by 2-oxoglutarate dehydrogenase E1 component: sucA (WT74_07620).
- 3-Carboxy-1-hydroxypropyl-ThPP + Enzyme N6-(lipoyl)lysine <=> [Dihydrolipoyllysine-residue succinyltransferase] S-succinyldihydrolipoyllysine + Thiamin diphosphate (R03316, EC 1.2.4.2). Catalysed by 2-oxoglutarate dehydrogenase E1 component: sucA.
- Links Thiamin diphosphate + 3-Methyl-2-oxobutanoic acid and 2-Methyl-1-hydroxypropyl-ThPP. 3-Methyl-2-oxobutanoic acid + Thiamin diphosphate <=> 2-Methyl-1-hydroxypropyl-ThPP + CO2 (R07599, EC 1.2.4.4). Catalysed by 2-oxoisovalerate dehydrogenase E1 component subunit alpha: WT74_14610, WT74_18525; 2-oxoisovalerate dehydrogenase E1 component subunit beta: WT74_14605, WT74_18530.
- Links 2-Methyl-1-hydroxypropyl-ThPP + Enzyme N6-(lipoyl)lysine and Thiamin diphosphate + [Dihydrolipoyllysine-residue (2-methylpropanoyl)transferase] S-(2-methylpropanoyl)dihydrolipoyllysine. 2-Methyl-1-hydroxypropyl-ThPP + Enzyme N6-(lipoyl)lysine <=> [Dihydrolipoyllysine-residue (2-methylpropanoyl)transferase] S-(2-methylpropanoyl)dihydrolipoyllysine + Thiamin diphosphate (R07600, EC 1.2.4.4). Catalysed by 2-oxoisovalerate dehydrogenase E1 component subunit alpha: WT74_14610, WT74_18525; 2-oxoisovalerate dehydrogenase E1 component subunit beta: WT74_14605, WT74_18530.
- Links Thiamin diphosphate + 4-Methyl-2-oxopentanoate and 3-Methyl-1-hydroxybutyl-ThPP. 4-Methyl-2-oxopentanoate + Thiamin diphosphate <=> 3-Methyl-1-hydroxybutyl-ThPP + CO2 (R07601, EC 1.2.4.4). Catalysed by 2-oxoisovalerate dehydrogenase E1 component subunit alpha: WT74_14610, WT74_18525; 2-oxoisovalerate dehydrogenase E1 component subunit beta: WT74_14605, WT74_18530.
- Links 3-Methyl-1-hydroxybutyl-ThPP + Enzyme N6-(lipoyl)lysine and Thiamin diphosphate + [Dihydrolipoyllysine-residue (2-methylpropanoyl)transferase] S-(3-methylbutanoyl)dihydrolipoyllysine. 3-Methyl-1-hydroxybutyl-ThPP + Enzyme N6-(lipoyl)lysine <=> [Dihydrolipoyllysine-residue (2-methylpropanoyl)transferase] S-(3-methylbutanoyl)dihydrolipoyllysine + Thiamin diphosphate (R07602, EC 1.2.4.4). Catalysed by 2-oxoisovalerate dehydrogenase E1 component subunit alpha: WT74_14610, WT74_18525; 2-oxoisovalerate dehydrogenase E1 component subunit beta: WT74_14605, WT74_18530.
- Links Thiamin diphosphate + (S)-3-Methyl-2-oxopentanoic acid and 2-Methyl-1-hydroxybutyl-ThPP. (S)-3-Methyl-2-oxopentanoic acid + Thiamin diphosphate <=> 2-Methyl-1-hydroxybutyl-ThPP + CO2 (R07603, EC 1.2.4.4). Catalysed by 2-oxoisovalerate dehydrogenase E1 component subunit alpha: WT74_14610, WT74_18525; 2-oxoisovalerate dehydrogenase E1 component subunit beta: WT74_14605, WT74_18530.
- Links 2-Methyl-1-hydroxybutyl-ThPP + Enzyme N6-(lipoyl)lysine and Thiamin diphosphate + [Dihydrolipoyllysine-residue (2-methylpropanoyl)transferase] S-(2-methylbutanoyl)dihydrolipoyllysine. 2-Methyl-1-hydroxybutyl-ThPP + Enzyme N6-(lipoyl)lysine <=> [Dihydrolipoyllysine-residue (2-methylpropanoyl)transferase] S-(2-methylbutanoyl)dihydrolipoyllysine + Thiamin diphosphate (R07604, EC 1.2.4.4). Catalysed by 2-oxoisovalerate dehydrogenase E1 component subunit alpha: WT74_14610, WT74_18525; 2-oxoisovalerate dehydrogenase E1 component subunit beta: WT74_14605, WT74_18530.
- [Dihydrolipoyllysine-residue succinyltransferase] S-glutaryldihydrolipoyllysine => Enzyme N6-(dihydrolipoyl)lysine + Glutaryl-CoA. Glutaryl-CoA + Enzyme N6-(dihydrolipoyl)lysine <=> CoA + [Dihydrolipoyllysine-residue succinyltransferase] S-glutaryldihydrolipoyllysine (R02571, EC 2.3.1.61). Catalysed by 2-oxoglutarate dehydrogenase E2 component (dihydrolipoamide succinyltransferase): WT74_07625.
- [Dihydrolipoyllysine-residue succinyltransferase] S-succinyldihydrolipoyllysine => Succinyl-CoA + Enzyme N6-(dihydrolipoyl)lysine. Succinyl-CoA + Enzyme N6-(dihydrolipoyl)lysine <=> CoA + [Dihydrolipoyllysine-residue succinyltransferase] S-succinyldihydrolipoyllysine (R02570, EC 2.3.1.61). Catalysed by 2-oxoglutarate dehydrogenase E2 component (dihydrolipoamide succinyltransferase): WT74_07625.

The pathway described above: Lipoic acid metabolism - Burkholderia stagnalis
KEGG pathway bstg00785
Class: Metabolism > Metabolism of cofactors and vitamins

Modules complete in this genome:
- Glycine cleavage system (M00621)
- Pyruvate oxidation, pyruvate => acetyl-CoA (M00307)
- Lipoic acid biosynthesis, plants and bacteria, octanoyl-ACP => dihydrolipoyl-E2/H (M00881)
